Organism: Gossypium tomentosum. Proteins placed by automatic annotation (unreviewed entries).

Sub-pathway: iminoaspartate from L-aspartate (oxidase route)
Step 1 of 1: L-aspartate oxidase (EC 1.4.3.16). Genes: ES332_D07G267400v1 (A0A5D2KCF0), ES332_A07G257100v1 (A0A5D2PWT3)
  L-aspartate + O2 = iminosuccinate + H2O2 [RHEA:25876]

Sub-pathway: nicotinate D-ribonucleotide from nicotinate
Step 1 of 1: nicotinate phosphoribosyltransferase (EC 6.3.4.21). Genes: ES332_D12G083300v1 (A0A5D2I653), ES332_D11G222700v1 (A0A5D2IQI3), ES332_A12G081400v1 (A0A5D2MU61), ES332_A11G219400v1 (A0A5D2NCC1)
  5-phospho-alpha-D-ribose 1-diphosphate + nicotinate + ATP + H2O = nicotinate beta-D-ribonucleotide + ADP + phosphate + diphosphate [RHEA:36163]

Sub-pathway: quinolinate from iminoaspartate
Step 1 of 1: quinolinate synthase (EC 2.5.1.72). Genes: ES332_D07G066400v1 (A0A5D2K3T2), ES332_A07G065700v1 (A0A5D2PQB2)
  iminosuccinate + dihydroxyacetone phosphate = quinolinate + phosphate + 2 H2O + H(+) [RHEA:25888]

Sub-pathway: nicotinate D-ribonucleotide from quinolinate
Step 1 of 1: nicotinate-nucleotide diphosphorylase (carboxylating) (EC 2.4.2.19). Genes: ES332_D01G189500v1 (A0A5D2MAN2), ES332_A01G183000v1 (A0A5D2RRZ6)
  nicotinate beta-D-ribonucleotide + CO2 + diphosphate = quinolinate + 5-phospho-alpha-D-ribose 1-diphosphate + 2 H(+) [RHEA:12733]

Sub-pathway: deamido-NAD(+) from nicotinate D-ribonucleotide
Step 1 of 1: nicotinate-nucleotide adenylyltransferase (EC 2.7.7.18); nicotinamide-nucleotide adenylyltransferase (EC 2.7.7.1). Genes: ES332_D08G034000v1 (A0A5D2JRJ1), ES332_A08G032500v1 (A0A5D2P9K7)
  nicotinate beta-D-ribonucleotide + ATP + H(+) = deamido-NAD(+) + diphosphate [RHEA:22860]
  beta-nicotinamide D-ribonucleotide + ATP + H(+) = diphosphate + NAD(+) [RHEA:21360]

Sub-pathway: NAD(+) from deamido-NAD(+) (L-Gln route)
Step 1 of 1: NAD(+) synthase (glutamine-hydrolyzing) (EC 6.3.5.1). Genes: ES332_D08G140200v1 (A0A5D2JUV2), ES332_A08G125100v1 (A0A5D2PF04)
  deamido-NAD(+) + L-glutamine + ATP + H2O = L-glutamate + AMP + diphosphate + NAD(+) + H(+) [RHEA:24384]

Pathway: NAD(+) biosynthesis (cofactor biosynthesis) in Gossypium tomentosum.
